Gut microbiome atlas model msp_0556: Cysteine and methionine metabolism
Organism: unclassified Clostridiales 4 (metagenomic species pangenome msp_0556)
27 reactions.
The model file names no subsystems; reactions are grouped by the subsystem or pathway that their identifiers have in BiGG, VMH, KEGG or MetaCyc, so a group may be only a fragment of its pathway.

1. S-Adenosyl-L-homocysteine hydrolase (rxn00141), EC 3.3.1.1
   Adenosine + Homocysteine → H2O + S-Adenosyl-homocysteine  (cytosol)

2. S-Adenosyl-L-homocysteine homocysteinylribohydrolase (rxn00143), EC 3.2.2.9
   H2O + S-Adenosyl-homocysteine ⇌ Adenine + S-Ribosylhomocysteine  (cytosol)

3. 5'-Methylthioadenosine:orthophosphate (rxn01022), EC 2.4.2.28
   Phosphate + H+ + 5-Methylthioadenosine ⇌ Adenine + methylthioribose-1-phosphate  (cytosol)

4. 5-Methylthio-5-deoxy-D-ribose-1-phosphate ketol-isomerase (rxn03057), EC 5.3.1.23
   methylthioribose-1-phosphate ⇌ methylthioribulose-1-phosphate  (cytosol)

5. S-Methyl-5-thio-D-ribulose-1-phosphate hydro-lyase (rxn05104), EC 4.2.1.109
   methylthioribulose-1-phosphate → H2O + 2,3-diketo5-methylthio-1-phosphopentane  (cytosol)

6. 2,3-diketo-5-methylthiopentyl-1-phosphate enolase (rxn05105), EC 3.1.3.77
   2,3-diketo5-methylthio-1-phosphopentane ⇌ H+ + 2-Hydroxy-3-keto-5-methylthiopentenyl-1-phosphate  (cytosol)

7. 2-hydroxy-3-keto-5-methylthiopentenyl-1-phosphate phophatase (rxn05106), EC 3.1.3.77
   H2O + 2-Hydroxy-3-keto-5-methylthiopentenyl-1-phosphate → Phosphate + H+ + 1,2-dihydroxy-3-keto-5-methylthiopentene  (cytosol)

8. 1,2-dihydroxy-5-(methylthio)pent-1-en-3-one:oxygen oxidoreductase (rxn05092), EC 1.13.11.54
   O2 + 1,2-dihydroxy-3-keto-5-methylthiopentene → Formate + H+ + 4-methylthio 2-oxobutyrate  (cytosol)

9. 2-keto-4-methylthiobutyrate transamination (rxn05108), EC 2.6.1.5, 2.6.1.57
   L-Glutamate + 4-methylthio 2-oxobutyrate ⇌ 2-Oxoglutarate + L-Methionine  (cytosol)

10. L-Cysteine:2-oxoglutarate aminotransferase (rxn00647), EC 2.6.1.3, 2.6.1.1
   2-Oxoglutarate + L-Cysteine ⇌ L-Glutamate + Mercaptopyruvate  (cytosol)

11. L-Cysteate:2-oxoglutarate aminotransferase (rxn01757), EC 2.6.1.1
   2-Oxoglutarate + L-Cysteate ⇌ L-Glutamate + 3-Sulfopyruvate  (cytosol)

12. 3-Sulfino-L-alanine:2-oxoglutarate aminotransferase (rxn01906), EC 2.6.1.1
   L-Glutamate + 3-Sulfinopyruvate → 2-Oxoglutarate + 3-Sulfinoalanine  (cytosol)

13. 3-Mercaptolactate:NAD+ oxidoreductase (rxn02228), EC 1.1.1.27
   NADH + H+ + Mercaptopyruvate → NAD + 3-Mercaptolactate  (cytosol)

14. ATP:L-methione S-adenosyltransferase (rxn00126), EC 2.5.1.6
   H2O + ATP + L-Methionine ⇌ Phosphate + PPi + S-Adenosyl-L-methionine  (cytosol)

15. S-Adenosyl-L-methionine carboxy-lyase (rxn00127), EC 4.1.1.50
   S-Adenosyl-L-methionine + H+ → CO2 + S-Adenosylmethioninamine  (cytosol)

16. S-Adenosylmethioninamine:putrescine 3-aminopropyltransferase (rxn01406), EC 2.5.1.16
   Putrescine + S-Adenosylmethioninamine → H+ + 5-Methylthioadenosine + Spermidine  (cytosol)

17. S-Adenosyl-L-methionine:DNA (cytosine-5-)-methyltransferase (rxn06799), EC 2.1.1.37
   S-Adenosyl-L-methionine + DNA cytosine → S-Adenosyl-homocysteine + H+ + DNA 5-methylcytosine  (cytosol)

18. serine O-acetyltransferase (rxn00423), EC 2.3.1.30
   Acetyl-CoA + L-Serine → CoA + O-Acetyl-L-serine  (cytosol)

19. O3-Acetyl-L-serine acetate-lyase (adding hydrogen sulfide) (rxn00649), EC 2.5.1.47, 2.5.1.65, 4.2.99.8
   H2S + O-Acetyl-L-serine → Acetate + H+ + L-Cysteine  (cytosol)

20. L-Cysteine L-homocysteine-lyase (deaminating) (rxn00566), EC 4.1.99.1, 4.4.1.1, 4.4.1.8
   H2O + L-Cysteine → NH3 + Pyruvate + H2S  (cytosol)

21. L-Cystine Lysteine-lyase (deaminating) (rxn01735), EC 4.4.1.1, 4.4.1.8
   H2O + L-Cystine ⇌ NH3 + Pyruvate + Thiocysteine  (cytosol)

22. L-Cysteine:oxygen oxidoreductase (rxn00645), EC 1.13.11.20
   O2 + L-Cysteine → H+ + 3-Sulfinoalanine  (cytosol)

23. L-Serine hydro-lyase (deaminating) (rxn00426), EC 4.3.1.17
   L-Serine ⇌ H2O + Dehydroalanine  (cytosol)

24. 5-Methyltetrahydrofolate:L-homocysteine S-methyltransferase (rxn00693), EC 2.1.1.13, 2.1.1.14
   5-Methyltetrahydrofolate + Homocysteine → L-Methionine + Tetrahydrofolate  (cytosol)

25. Acetyl-CoA:L-homoserine O-acetyltransferase (rxn01303), EC 2.3.1.31
   Acetyl-CoA + L-Homoserine → CoA + O-Acetyl-L-homoserine  (cytosol)

26. Succinyl-CoA:L-homoserine O-succinyltransferase (rxn01304), EC 2.3.1.46
   Succinyl-CoA + L-Homoserine → CoA + O-Succinyl-L-homoserine  (cytosol)

27. L-cysteate bisulfite-lyase (deaminating) (rxn07450), EC 4.4.1.25
   H2O + L-Cysteate → NH3 + Pyruvate + Sulfite  (cytosol)